Organism: Lonicera japonica
Source: MapMan bin assignment (PLAZA 5.0)

Genes assigned to this bin (4):
Lj1A796T38, Lj2C257T7, Lj2A257T61, Lj2A936G15

MapMan bin: Protein modification > phosphorylation > CAMK protein kinase superfamily > SNF1-related SnRK1 kinase complex > regulatory subunit beta
Identifier: 18.4.5.1.2
Parent bin: Protein modification > phosphorylation > CAMK protein kinase superfamily > SNF1-related SnRK1 kinase complex
